Organism: Clostridium cavendishii DSM 21758. Proteins placed by automatic annotation (unreviewed entries).

Sub-pathway: dUMP from dCTP (dUTP route)
Step 2 of 2: dUTP diphosphatase (EC 3.6.1.23). Genes: dut (SAMN02745163_00528, A0A1M6CR04)
  dUTP + H2O = dUMP + diphosphate + H(+) [RHEA:10248]

Pathway: dUMP biosynthesis (pyrimidine metabolism) in Clostridium cavendishii DSM 21758.
